MapMan bin: Cell cycle organisation > mitosis and meiosis > meiotic recombination > meiotic double strand break initiation
Species: Chenopodium quinoa
Database: MapMan bin assignment (PLAZA 5.0)
Identifier: 13.3.5.2
Parent bin: Cell cycle organisation > mitosis and meiosis > meiotic recombination
Child terms with annotated genes: Cell cycle organisation > mitosis and meiosis > meiotic recombination > meiotic double strand break initiation > meiotic topoisomerase-VI complex (9); Cell cycle organisation > mitosis and meiosis > meiotic recombination > meiotic double strand break initiation > accessory protein (PRD1/MEI1) (2); Cell cycle organisation > mitosis and meiosis > meiotic recombination > meiotic double strand break initiation > accessory protein (PRD2/MEI4) (2); Cell cycle organisation > mitosis and meiosis > meiotic recombination > meiotic double strand break initiation > accessory protein (PRD3/PAIR1) (2); Cell cycle organisation > mitosis and meiosis > meiotic recombination > meiotic double strand break initiation > accessory protein (DFO) (2)

Cell cycle organisation > mitosis and meiosis > meiotic recombination > meiotic double strand break initiation > meiotic topoisomerase-VI complex (9):
- AUR62005394
- AUR62005949
- AUR62024460
- AUR62026049
- AUR62028116
- AUR62033020
- AUR62040775
- LOC110694607 (type 2 DNA topoisomerase 6 subunit B-like)
- LOC110704498 (DNA-binding protein BIN4-like)

Cell cycle organisation > mitosis and meiosis > meiotic recombination > meiotic double strand break initiation > accessory protein (PRD1/MEI1) (2):
AUR62020881, AUR62018536

Cell cycle organisation > mitosis and meiosis > meiotic recombination > meiotic double strand break initiation > accessory protein (PRD2/MEI4) (2):
- AUR62028347
- LOC110715957 (protein MULTIPOLAR SPINDLE 1)

Cell cycle organisation > mitosis and meiosis > meiotic recombination > meiotic double strand break initiation > accessory protein (PRD3/PAIR1) (2):
AUR62022570, LOC110714408

Cell cycle organisation > mitosis and meiosis > meiotic recombination > meiotic double strand break initiation > accessory protein (DFO) (2):
LOC110684171, LOC110688523
